Type III secretion system in Eubacterium siraeum DSM 15702

Genome GCA_025150425.1 (Clostridia); 5 of 37 orthologous groups present.

- MltE, Lytic murein transglycosylase or regulatory protein (may contain LysM/invasin domain), includes type III secretion system proteins IagB/IpgF/YsaH (COG0741): NQ549_06605 (UWP24223.1, 198 aa)
- SctL, Flagellar biosynthesis/Type III secretion system stator protein FliH/YscL/OrgB/HrpE, SctL family (COG1317): NQ549_11555 (UWP25143.1, 312 aa)
- SctN, Flagellar biosynthesis/Type III secretion system ATPase FliI/YscN/InvC/EscN, SctN family (COG1157): NQ549_11560 (UWP25144.1, 434 aa)
- SctQ, Flagellar biosynthesis/Type III secretion system protein FliN/YscQ/SpaO/HrcQ, SctQ family (COG1886): NQ549_11615 (UWP25154.1, 419 aa)
- YlqH, Type III secretion system substrate exporter, FlhB-like (COG2257): NQ549_08085 (UWP24500.1, 94 aa)
Not found in this genome: FlgN (COG3418), LcrH (COG6021), LcrQ (COG6030), SctA (COG6009), SctB (COG6010), SctD (COG6011), SctE (COG5613), SctF (COG6012), SctG (COG3126), SctI (COG6013), SctJ (COG4669), SctK (COG6014), SctO (COG6015), SctP (COG6016), SctR (COG4790), SctS (COG4794), SctT (COG4791), SctU (COG4792), SctV (COG4789), SctW (COG6017), SycN (COG6023), TyeA (COG6024), YopE (COG6025), YopH (COG5599), YopM (COG4886), YopP (COG6026), YopR (COG6028), YopT (COG6029), YscB (COG6020), YscE (COG6019), YscG (COG6018), YscX (COG6022)
